A KEGG organism pathway
Organism: Shouchella hunanensis (Prokaryotes > Bacteria > Bacilli > Shouchella)
The steps and any description are KEGG's general ones. This genome's genes are matched to them by orthology.

Reactions:
5-Oxoproline => L-Glutamate. ATP + 5-Oxoproline + 2 H2O <=> ADP + Orthophosphate + L-Glutamate (R00251, EC 3.5.2.9). Catalysed by 5-oxoprolinase (ATP-hydrolysing) subunit A: PQ477_09490.
NADPH + Glutathione disulfide => NADP+ + Glutathione. 2 Glutathione + NADP+ <=> Glutathione disulfide + NADPH + H+ (R00115, EC 1.8.1.7). Catalysed by glutathione reductase (NADPH): PQ477_03825.
Glutathione => Glutathione disulfide. Hydrogen peroxide + 2 Glutathione <=> Glutathione disulfide + 2 H2O (R00274, EC 1.11.1.9). Catalysed by glutathione peroxidase: PQ477_14245.
Glutathione => Cys-Gly + L-Glutamate. Glutathione + H2O <=> Cys-Gly + L-Glutamate (R00494, EC 3.4.19.13). Catalysed by gamma-glutamyltranspeptidase / glutathione hydrolase: PQ477_14225.
Cys-Gly => Glycine + L-Cysteine. Cys-Gly + H2O <=> L-Cysteine + Glycine (R00899, EC 3.4.11.1). Catalysed by leucyl aminopeptidase: PQ477_02270.
Glutathione + L-Amino acid => (5-L-Glutamyl)-L-amino acid + Cys-Gly. Glutathione + L-Amino acid <=> Cys-Gly + (5-L-Glutamyl)-L-amino acid (R01262, EC 2.3.2.2). Catalysed by gamma-glutamyltranspeptidase / glutathione hydrolase: PQ477_14225.
R-S-Glutathione => R-S-Cysteinylglycine + L-Glutamate. R-S-Glutathione + H2O <=> R-S-Cysteinylglycine + L-Glutamate (R03916, EC 2.3.2.2). Catalysed by gamma-glutamyltranspeptidase / glutathione hydrolase: PQ477_14225.
R-S-Cysteinylglycine => S-Substituted L-cysteine + Glycine. R-S-Cysteinylglycine + H2O <=> S-Substituted L-cysteine + Glycine (R04951, EC 3.4.11.1). Catalysed by leucyl aminopeptidase: PQ477_02270.
NADP+ => NADPH. Isocitrate + NADP+ <=> 2-Oxoglutarate + CO2 + NADPH + H+ (R00267, EC 1.1.1.42). Catalysed by isocitrate dehydrogenase: icd (PQ477_01595).
NADP+ => NADPH. 6-Phospho-D-gluconate + NADP+ <=> D-Ribulose 5-phosphate + CO2 + NADPH + H+ (R01528, EC 1.1.1.44). Catalysed by 6-phosphogluconate dehydrogenase: gndA (PQ477_17260).
NADP+ => NADPH. beta-D-Glucose 6-phosphate + NADP+ <=> D-Glucono-1,5-lactone 6-phosphate + NADPH + H+ (R02736, EC 1.1.1.363, 1.1.1.49). Catalysed by glucose-6-phosphate 1-dehydrogenase: zwf (PQ477_17245).
Putrescine => Spermidine. S-Adenosylmethioninamine + Putrescine <=> 5'-Methylthioadenosine + Spermidine (R01920, EC 2.5.1.16). Catalysed by spermidine synthase: speE (PQ477_06430).
Cadaverine => Aminopropylcadaverine. S-Adenosylmethioninamine + Cadaverine <=> 5'-Methylthioadenosine + Aminopropylcadaverine (R08359, EC 2.5.1.16). Catalysed by spermidine synthase: speE.

This pathway is Glutathione metabolism - Shouchella hunanensis.
KEGG pathway shua00480
Class: Metabolism > Metabolism of other amino acids
